Organism: Rhizobium terricola. Proteins placed by automatic annotation (unreviewed entries).

Other members. Genes: HHL25_13145 (A0A7Y0AX13)

Pathway: S-adenosyl-L-methionine biosynthesis (amino-acid biosynthesis) in Rhizobium terricola.
